MapMan bin: Solute transport > carrier-mediated transport > DMT superfamily > NST-TPT group > nucleotide sugar transporter (UTR6)
Species: Oryza sativa ssp. japonica
Database: MapMan bin assignment (PLAZA 5.0)
Identifier: 24.2.1.1.6
Parent bin: Solute transport > carrier-mediated transport > DMT superfamily > NST-TPT group

Genes assigned to this bin (3):
- LOC4325028 (CMP-sialic acid transporter 3-like)
- LOC4329914 (CMP-sialic acid transporter 5-like)
- LOC4336243 (CMP-sialic acid transporter 4-like)
